A KEGG organism pathway
Organism: Hymenobacter busanensis (Prokaryotes > Bacteria > Bacteroidota > Hymenobacter)
Derived from the reference map by orthology, which does not show that the pathway is active here.
Only part of this genome's gene assignments is listed here.

Reaction sequence 1
Step 1: Glycine + Lipoylprotein <=> [Protein]-S8-aminomethyldihydrolipoyllysine + CO2 (R03425, EC 1.4.4.2). Catalysed by glycine cleavage system P protein (glycine dehydrogenase): gcvP (GUY19_12700).
Step 2: [Protein]-S8-aminomethyldihydrolipoyllysine + Tetrahydrofolate <=> Dihydrolipoylprotein + 5,10-Methylenetetrahydrofolate + Ammonia (R04125, EC 2.1.2.10). Catalysed by glycine cleavage system T protein (aminomethyltransferase): gcvT (GUY19_19110).
Step 3: Dihydrolipoylprotein => Lipoylprotein. Dihydrolipoylprotein + NAD+ <=> Lipoylprotein + NADH + H+ (R03815, EC 1.8.1.4). Catalysed by dihydrolipoyl dehydrogenase: lpdA (GUY19_07700), lpdA (GUY19_12590).
Step 4: From the substrate of step 2: Glycine + Tetrahydrofolate => Ammonia + 5,10-Methylenetetrahydrofolate. Glycine + Tetrahydrofolate + NAD+ <=> 5,10-Methylenetetrahydrofolate + Ammonia + CO2 + NADH + H+ (R01221, EC 1.4.1.27). Catalysed by glycine cleavage system P protein (glycine dehydrogenase): gcvP; dihydrolipoyl dehydrogenase: lpdA; glycine cleavage system T protein (aminomethyltransferase): gcvT; glycine cleavage system H protein: gcvH (GUY19_11155).

Reaction sequence 2
Step 1: L-Serine + L-Homocysteine => L-Cystathionine. L-Serine + L-Homocysteine <=> L-Cystathionine + H2O (R01290, EC 4.2.1.22). Catalysed by cystathionine beta-synthase: GUY19_09710.
Step 2: L-Cystathionine <=> L-Cysteine. L-Cystathionine + H2O <=> L-Cysteine + Ammonia + 2-Oxobutanoate (R01001, EC 4.4.1.1). Catalysed by cystathionine gamma-lyase: GUY19_18370.

Reaction sequence 3 (genes listed for only part of it)
Step 1: 3-Phospho-D-glycerate <=> 3-Phosphonooxypyruvate. 3-Phospho-D-glycerate + NAD+ <=> 3-Phosphonooxypyruvate + NADH + H+ (R01513, EC 1.1.1.95). Catalysed by D-3-phosphoglycerate dehydrogenase / 2-oxoglutarate reductase: serA (GUY19_19630).
Step 2: 3-Phosphonooxypyruvate <=> O-Phospho-L-serine. O-Phospho-L-serine + 2-Oxoglutarate <=> 3-Phosphonooxypyruvate + L-Glutamate (R04173, EC 2.6.1.52). Catalysed by phosphoserine aminotransferase: GUY19_04470.
Step 3: O-Phospho-L-serine => L-Serine. Reaction R00582.

Further reactions
  L-Aspartate => 4-Phospho-L-aspartate. ATP + L-Aspartate <=> ADP + 4-Phospho-L-aspartate (R00480, EC 2.7.2.4). Catalysed by aspartate kinase: GUY19_06500.
  L-Aspartate 4-semialdehyde <=> L-Homoserine. L-Homoserine + NAD+ <=> L-Aspartate 4-semialdehyde + NADH + H+ (R01773, EC 1.1.1.3). Catalysed by homoserine dehydrogenase: GUY19_10935.
  L-Aspartate 4-semialdehyde <=> L-Homoserine. L-Homoserine + NADP+ <=> L-Aspartate 4-semialdehyde + NADPH + H+ (R01775, EC 1.1.1.3). Catalysed by homoserine dehydrogenase: GUY19_10935.
  Glycine <=> L-Serine. 5,10-Methylenetetrahydrofolate + Glycine + H2O <=> Tetrahydrofolate + L-Serine (R00945, EC 2.1.2.1). Catalysed by glycine hydroxymethyltransferase: GUY19_13595.
  L-Serine => Pyruvate. L-Serine <=> Pyruvate + Ammonia (R00220, EC 4.3.1.17). Catalysed by L-serine dehydratase: sdaAB (GUY19_03080), sdaAA (GUY19_15625).
  L-Threonine <=> Glycine. L-Threonine <=> Glycine + Acetaldehyde (R00751, EC 4.1.2.48). Catalysed by threonine aldolase: ltaE (GUY19_00070).
  Glycine <=> L-2-Amino-3-oxobutanoic acid. Acetyl-CoA + Glycine <=> CoA + L-2-Amino-3-oxobutanoic acid (R00371, EC 2.3.1.29). Catalysed by glycine C-acetyltransferase: GUY19_03540, kbl (GUY19_12840).
  Aminoacetone => Methylglyoxal. Aminoacetone + H2O + Oxygen <=> Methylglyoxal + Ammonia + Hydrogen peroxide (R02529, EC 1.4.3.4). Catalysed by monoamine oxidase: GUY19_01405.
  Glycine <=> L-Allothreonine. L-Allothreonine <=> Glycine + Acetaldehyde (R06171, EC 4.1.2.48). Catalysed by threonine aldolase: ltaE.
  L-Serine => L-Cysteine. L-Serine + Hydrogen sulfide <=> L-Cysteine + H2O (R00891, EC 4.2.1.22). Catalysed by cystathionine beta-synthase: GUY19_09710.
  L-Serine => L-Tryptophan. L-Serine + Indoleglycerol phosphate <=> L-Tryptophan + D-Glyceraldehyde 3-phosphate + H2O (R02722, EC 4.2.1.20). Catalysed by tryptophan synthase alpha chain: GUY19_05880; tryptophan synthase beta chain: trpB (GUY19_05885).

Name of this pathway: Glycine, serine and threonine metabolism - Hymenobacter busanensis
KEGG pathway hbn00260
Class: Metabolism > Amino acid metabolism

Modules complete in this genome
  Cysteine biosynthesis, homocysteine + serine => cysteine (M00338)
  Glycine cleavage system (M00621)
